# Photosynthesis > photophosphorylation > cyclic electron flow

Organism: Tripterygium wilfordii
Source: MapMan bin assignment (PLAZA 5.0)

Photosynthesis > photophosphorylation > cyclic electron flow > PGR5-PGRL1 complex (4):
TWI73G1205, TWI60G0957, TWI81G0532, TWI53G1324

Identifier: 1.1.6
Parent bin: Photosynthesis > photophosphorylation
Child terms with annotated genes: Photosynthesis > photophosphorylation > cyclic electron flow > PGR5-PGRL1 complex (4)
